Glyoxylate cycle in Pestalotiopsis fici W106-1

Class: Carbohydrate metabolism. Proteins placed by automatic annotation (unreviewed entries).

Sub-pathway: (S)-malate from isocitrate
Step 2 of 2: malate synthase (EC 2.3.3.9). Genes: PFICI_13984 (W3WJS1)
  glyoxylate + acetyl-CoA + H2O = (S)-malate + CoA + H(+) [RHEA:18181]
